L-arabinose degradation via L-ribulose in Jiangella rhizosphaerae

Class: Carbohydrate degradation. Proteins placed by automatic annotation (unreviewed entries).

Sub-pathway: D-xylulose 5-phosphate from L-arabinose (bacterial route)
Step 1 of 3: L-arabinose isomerase (EC 5.3.1.4). Genes: araA (DY240_11440, A0A418KRM1)
  beta-L-arabinopyranose = L-ribulose [RHEA:14821]
Step 2 of 3: ribulokinase (EC 2.7.1.16). Genes: araB (DY240_11450, A0A418KRY2)
  L-ribulose + ATP = L-ribulose 5-phosphate + ADP + H(+) [RHEA:22072]
  D-ribulose + ATP = D-ribulose 5-phosphate + ADP + H(+) [RHEA:17601]
